CDP-diacylglycerol biosynthesis in Edaphosphingomonas fennica

Class: Phospholipid metabolism. Proteins placed by automatic annotation (unreviewed entries).

Sub-pathway: CDP-diacylglycerol from sn-glycerol 3-phosphate
Step 3 of 3: phosphatidate cytidylyltransferase (EC 2.7.7.41). Genes: CV103_02770 (A0A2T4I769)
  a 1,2-diacyl-sn-glycero-3-phosphate + CTP + H(+) = a CDP-1,2-diacyl-sn-glycerol + diphosphate [RHEA:16229]
